# Cell cycle - Caulobacter - Rhizobium anhuiense bv. trifolii
KEGG pathway raw04112
Organism: Rhizobium anhuiense bv. trifolii (Prokaryotes > Bacteria > Alphaproteobacteria > Rhizobium)
Derived from the reference map by orthology, which does not show that the pathway is active here.
Class: Cellular Processes > Cell growth and death

## Interactions and regulation (reference wiring, genes placed by orthology)
  Key: -> activation, -| inhibition, => induced expression, =| repressed expression, --- binding, -+- dissociation, ..> indirect effect, -/- lost interaction, ... state change.
  NE851_16840 [pleC]/NE851_22785 [pleC] -> NE851_18435 [pleD] (phosphorylation)
  NE851_16840 [pleC]/NE851_22785 [pleC] -| NE851_18430 [divK] (dephosphorylation)
  NE851_16840 [pleC]/NE851_22785 [pleC] --- NE851_16475 [divJ]
  NE851_18430 [divK] -| NE851_22145 [cckA]
  NE851_22145 [cckA] -> NE851_28385 [chpT] (phosphorylation)
  NE851_28385 [chpT] -> ctrA (phosphorylation)
  NE851_28385 [chpT] -| cpdR1 (phosphorylation)
  ctrA => NE851_18430 [divK]; NE851_25950 [ftsQ]; ftsZ; ftsA; ftsW; murG; NE851_15215 [ccrM]; NE851_11060 [flp]/NE851_16965 [flp]/NE851_30735 [flp]; NE851_18435 [pleD]
  NE851_16475 [divJ] -> NE851_18430 [divK]; NE851_18435 [pleD] (phosphorylation)
  dnaA => NE851_08060 [dnaB]/NE851_17495 [dnaB]
  lon -| NE851_15215 [ccrM]
  the complex of clpP/NE851_05780 [clpP]/NE851_27045 [clpP] + clpX -| ctrA
  the complex of clpP/NE851_05780 [clpP]/NE851_27045 [clpP] + clpX -| cpdR1

## Genes
  lon (NE851_18215): endopeptidase La [K01338; EC 3.4.21.53]
  NE851_05780: ATP-dependent Clp protease proteolytic subunit [K01358; EC 3.4.21.92]
  clpP (NE851_18205): ATP-dependent Clp endopeptidase proteolytic subunit ClpP [K01358; EC 3.4.21.92]
  NE851_27045: ATP-dependent Clp protease proteolytic subunit [K01358; EC 3.4.21.92]
  dnaA (NE851_11835): chromosomal replication initiator protein DnaA [K02313]
  NE851_08060: replicative DNA helicase [K02314; EC 5.6.2.3]
  NE851_17495: replicative DNA helicase [K02314; EC 5.6.2.3]
  NE851_18435: PleD family two-component system response regulator [K02488; EC 2.7.7.65]
  murG (NE851_25985): undecaprenyldiphospho-muramoylpentapeptide beta-N-acetylglucosaminyltransferase [K02563; EC 2.4.1.227]
  NE851_11060: Flp family type IVb pilin [K02651]
  NE851_16965: hypothetical protein [K02651]
  NE851_30735: Flp family type IVb pilin [K02651]
  ftsZ (NE851_24805): cell division protein FtsZ [K03531]
  ftsZ (NE851_25940): cell division protein FtsZ [K03531]
  clpX (NE851_18210): ATP-dependent Clp protease ATP-binding subunit ClpX [K03544]
  ftsW (NE851_25990): putative lipid II flippase FtsW [K03588; EC 2.4.99.28]
  NE851_25950: cell division protein FtsQ/DivIB [K03589]
  ftsA (NE851_25945): cell division protein FtsA [K03590]
  NE851_16840: ATP-binding protein [K07716; EC 2.7.13.3]
  NE851_22785: HAMP domain-containing histidine kinase [K07716; EC 2.7.13.3]
  NE851_16475: HAMP domain-containing histidine kinase [K11357; EC 2.7.13.3]
  NE851_18430: response regulator [K11443]
  rseP (NE851_20095): RIP metalloprotease RseP [K11749; EC 3.4.24.-]
  NE851_15215: site-specific DNA-methyltransferase [K13581; EC 2.1.1.72]
  ctrA (NE851_28375): cell cycle two-component system response regulator CtrA [K13584]
  NE851_22145: response regulator [K13587; EC 2.7.13.3]
  NE851_28385: histidine phosphotransferase family protein [K13588]
  cpdR1 (NE851_29635): response regulator CpdR1 [K13589]
